Calvin-Benson-Bassham cycle

Organism: Saccharum spontaneum
Source: WildsugarcaneCyc enzyme list, placed on PMN pathways by enzyme name (computationally predicted pathway/genome database)

Steps:
1. glycerone phosphate + D-glyceraldehyde 3-phosphate <=> β-D-fructofuranose 1,6-bisphosphate (EC 4.1.2.13; F16ALDOLASE-RXN)
   enzyme: fructose-bisphosphate aldolase, encoded by SSPON.04G0012290-3C, SSPON.03G0000790-1A, SSPON.04G0012290-4D, SSPON.03G0018970-1A, SSPON.03G0029670-1B, SSPON.05G0018310-1A, SSPON.05G0018310-1P, SSPON.07G0019260-1A, SSPON.03G0000790-2C, SSPON.05G0018310-3C, SSPON.05G0018310-2B, SSPON.07G0019260-2C, SSPON.03G0018970-2C, SSPON.07G0019260-3D, SSPON.03G0000790-3D, SSPON.08G0006070-1A, SSPON.08G0010410-1A, SSPON.08G0006060-2B, SSPON.03G0018970-3D, SSPON.08G0006060-3C, SSPON.08G0006070-2D, SSPON.04G0012290-1A, SSPON.04G0012300-1A, SSPON.04G0012290-1T, SSPON.04G0012290-2B
   follows step 9
2. β-D-fructofuranose 1,6-bisphosphate + H2O => β-D-fructofuranose 6-phosphate + phosphate (EC 3.1.3.11; F16BDEPHOS-RXN; location: periplasm (sensu Gram-negative Bacteria), cytosol)
   enzyme: fructose-1,6-bisphosphatase, encoded by SSPON.01G0051520-2D, SSPON.07G0007070-1P, SSPON.07G0007070-1A, SSPON.07G0007070-2P, SSPON.07G0007070-2B, SSPON.07G0007070-3C, SSPON.07G0007070-3P, SSPON.01G0051520-1C, SSPON.08G0003970-1A, SSPON.08G0003970-1P, SSPON.07G0007070-4D, SSPON.07G0007070-4P, SSPON.08G0003970-2B, SSPON.08G0003970-3C
3. β-D-fructofuranose 6-phosphate + D-glyceraldehyde 3-phosphate <=> D-erythrose 4-phosphate + D-xylulose 5-phosphate (EC 2.2.1.1; 2TRANSKETO-RXN)
   enzyme: transketolase, encoded by SSPON.05G0013470-1A, SSPON.07G0011900-1A, SSPON.07G0011900-2B, SSPON.07G0011900-1T, SSPON.07G0011900-3C, SSPON.07G0011900-4D, SSPON.08G0016220-1A, SSPON.08G0016220-1T, SSPON.08G0016220-2B
4. D-xylulose 5-phosphate <=> D-ribulose 5-phosphate (EC 5.1.3.1; RIBULP3EPIM-RXN)
   enzyme: ribulose-phosphate 3-epimerase, encoded by SSPON.06G0012620-4D, SSPON.06G0012620-2B, SSPON.02G0010900-1A, SSPON.02G0010900-2B, SSPON.06G0012620-3C, SSPON.06G0012620-1A
   follows step 12
5. D-ribulose 5-phosphate + ATP => H+ + D-ribulose-1,5-bisphosphate + ADP (EC 2.7.1.19; PHOSPHORIBULOKINASE-RXN)
   enzyme: phosphoribulokinase, encoded by SSPON.05G0004110-1A, SSPON.05G0004110-3D, SSPON.05G0004110-2C, SSPON.04G0005710-2B
   follows step 13
6. D-ribulose-1,5-bisphosphate + CO2 + H2O => 2 3-phospho-D-glycerate + 2 H+ (EC 4.1.1.39; RIBULOSE-BISPHOSPHATE-CARBOXYLASE-RXN)
   enzyme: ribulose bisphosphate carboxylase, encoded by SSPON.05G0029850-1B, SSPON.05G0029850-2C, SSPON.05G0029850-3D, SSPON.06G0029980-1C
7. 3-phospho-D-glycerate + ATP <=> 3-phospho-D-glyceroyl phosphate + ADP (EC 2.7.2.3; PHOSGLYPHOS-RXN)
   enzyme: phosphoglycerate kinase, encoded by SSPON.04G0017410-3C, SSPON.01G0018720-3C, SSPON.03G0004290-1A, SSPON.03G0021980-1A, SSPON.05G0006600-1A, SSPON.03G0004290-1P, SSPON.01G0018720-2B, SSPON.03G0004290-2B, SSPON.03G0004290-2P, SSPON.03G0004290-3C, SSPON.05G0006600-2D, SSPON.02G0036240-1B, SSPON.03G0004290-4D, SSPON.04G0017410-1P, SSPON.08G0004100-1A, SSPON.08G0004160-1A, SSPON.08G0004160-1P, SSPON.04G0017410-2P, SSPON.04G0017410-3P, SSPON.08G0004160-2C, SSPON.04G0017410-4P, SSPON.04G0017410-1A, SSPON.04G0017410-2B, SSPON.01G0018720-1A
8. 3-phospho-D-glyceroyl phosphate + NADPH + H+ => D-glyceraldehyde 3-phosphate + phosphate + NADP+ (EC 1.2.1.13; 1.2.1.13-RXN)
   enzyme: glyceraldehyde-3-phosphate dehydrogenase, encoded by SSPON.04G0008860-3C, SSPON.04G0017360-3C, SSPON.04G0034780-1C, SSPON.04G0008860-4D, SSPON.01G0001790-1P, SSPON.01G0001790-3D, SSPON.04G0017360-4D, SSPON.01G0001790-2B, SSPON.06G0012300-4D, SSPON.07G0015240-1A, SSPON.05G0032580-1C, SSPON.05G0001600-2D, SSPON.05G0001600-2P, SSPON.07G0015240-2B, SSPON.05G0032580-2D, SSPON.07G0015240-3C, SSPON.06G0012300-1A, SSPON.08G0001560-1A, SSPON.06G0012300-2B, SSPON.08G0001560-2B, SSPON.06G0012300-3C, SSPON.01G0001790-1A, SSPON.08G0001560-3C, SSPON.04G0017360-1P, SSPON.08G0025750-1C, SSPON.08G0001560-4D, SSPON.04G0008860-1A, SSPON.04G0017360-1A, SSPON.04G0008860-2B, SSPON.04G0017360-2B
9. D-glyceraldehyde 3-phosphate <=> glycerone phosphate (EC 5.3.1.1; TRIOSEPISOMERIZATION-RXN)
   enzyme: triose-phosphate isomerase, encoded by SSPON.03G0002980-1A, SSPON.03G0020430-1A, SSPON.02G0009220-1A, SSPON.03G0020430-2B, SSPON.02G0009220-2B, SSPON.02G0037250-1B, SSPON.03G0020430-3C, SSPON.02G0009220-3C, SSPON.03G0020430-4D, SSPON.02G0009220-4D
10. D-sedoheptulose 1,7-bisphosphate <=> glycerone phosphate + D-erythrose 4-phosphate (EC 4.1.2.13; SEDOBISALDOL-RXN)
   no enzyme is linked to this step in the database
11. H2O + D-sedoheptulose 1,7-bisphosphate => D-sedoheptulose 7-phosphate + phosphate (EC 3.1.3.37; SEDOHEPTULOSE-BISPHOSPHATASE-RXN)
   enzyme: sedoheptulose bisphosphatase, encoded by SSPON.03G0029410-1B, SSPON.03G0037730-1C, SSPON.03G0029410-2D
12. D-sedoheptulose 7-phosphate + D-glyceraldehyde 3-phosphate <=> D-ribose 5-phosphate + D-xylulose 5-phosphate (EC 2.2.1.1; 1TRANSKETO-RXN)
   enzyme: transketolase, encoded by SSPON.05G0013470-1A, SSPON.07G0011900-1A, SSPON.07G0011900-2B, SSPON.07G0011900-1T, SSPON.07G0011900-3C, SSPON.07G0011900-4D, SSPON.08G0016220-1A, SSPON.08G0016220-1T, SSPON.08G0016220-2B
13. D-ribose 5-phosphate <=> D-ribulose 5-phosphate (EC 5.3.1.6; RIB5PISOM-RXN)
   enzyme: ribose-5-phosphate isomerase, encoded by SSPON.02G0044660-2D, SSPON.03G0033550-1B, SSPON.05G0030060-1B, SSPON.02G0023550-1A, SSPON.05G0030060-2C, SSPON.01G0048620-1B, SSPON.05G0030060-3D, SSPON.05G0039820-1D, SSPON.03G0033550-2C, SSPON.02G0023550-2B, SSPON.02G0044660-1B, SSPON.02G0023550-3D

Genes (141): SSPON.04G0012290-3C, SSPON.03G0000790-1A, SSPON.04G0012290-4D, SSPON.03G0018970-1A, SSPON.03G0029670-1B, SSPON.05G0018310-1A, SSPON.05G0018310-1P, SSPON.07G0019260-1A, SSPON.03G0000790-2C, SSPON.05G0018310-3C, SSPON.05G0018310-2B, SSPON.07G0019260-2C, SSPON.03G0018970-2C, SSPON.07G0019260-3D, SSPON.03G0000790-3D, SSPON.08G0006070-1A, SSPON.08G0010410-1A, SSPON.08G0006060-2B, SSPON.03G0018970-3D, SSPON.08G0006060-3C, SSPON.08G0006070-2D, SSPON.04G0012290-1A, SSPON.04G0012300-1A, SSPON.04G0012290-1T, SSPON.04G0012290-2B, SSPON.01G0051520-2D, SSPON.07G0007070-1P, SSPON.07G0007070-1A, SSPON.07G0007070-2P, SSPON.07G0007070-2B, SSPON.07G0007070-3C, SSPON.07G0007070-3P, SSPON.01G0051520-1C, SSPON.08G0003970-1A, SSPON.08G0003970-1P, SSPON.07G0007070-4D, SSPON.07G0007070-4P, SSPON.08G0003970-2B, SSPON.08G0003970-3C, SSPON.05G0013470-1A, SSPON.07G0011900-1A, SSPON.07G0011900-2B, SSPON.07G0011900-1T, SSPON.07G0011900-3C, SSPON.07G0011900-4D, SSPON.08G0016220-1A, SSPON.08G0016220-1T, SSPON.08G0016220-2B, SSPON.06G0012620-4D, SSPON.06G0012620-2B, SSPON.02G0010900-1A, SSPON.02G0010900-2B, SSPON.06G0012620-3C, SSPON.06G0012620-1A, SSPON.05G0004110-1A, SSPON.05G0004110-3D, SSPON.05G0004110-2C, SSPON.04G0005710-2B, SSPON.05G0029850-1B, SSPON.05G0029850-2C, SSPON.05G0029850-3D, SSPON.06G0029980-1C, SSPON.04G0017410-3C, SSPON.01G0018720-3C, SSPON.03G0004290-1A, SSPON.03G0021980-1A, SSPON.05G0006600-1A, SSPON.03G0004290-1P, SSPON.01G0018720-2B, SSPON.03G0004290-2B, SSPON.03G0004290-2P, SSPON.03G0004290-3C, SSPON.05G0006600-2D, SSPON.02G0036240-1B, SSPON.03G0004290-4D, SSPON.04G0017410-1P, SSPON.08G0004100-1A, SSPON.08G0004160-1A, SSPON.08G0004160-1P, SSPON.04G0017410-2P, SSPON.04G0017410-3P, SSPON.08G0004160-2C, SSPON.04G0017410-4P, SSPON.04G0017410-1A, SSPON.04G0017410-2B, SSPON.01G0018720-1A, SSPON.04G0008860-3C, SSPON.04G0017360-3C, SSPON.04G0034780-1C, SSPON.04G0008860-4D, SSPON.01G0001790-1P, SSPON.01G0001790-3D, SSPON.04G0017360-4D, SSPON.01G0001790-2B, SSPON.06G0012300-4D, SSPON.07G0015240-1A, SSPON.05G0032580-1C, SSPON.05G0001600-2D, SSPON.05G0001600-2P, SSPON.07G0015240-2B, SSPON.05G0032580-2D, SSPON.07G0015240-3C, SSPON.06G0012300-1A, SSPON.08G0001560-1A, SSPON.06G0012300-2B, SSPON.08G0001560-2B, SSPON.06G0012300-3C, SSPON.01G0001790-1A, SSPON.08G0001560-3C, SSPON.04G0017360-1P, SSPON.08G0025750-1C, SSPON.08G0001560-4D, SSPON.04G0008860-1A, SSPON.04G0017360-1A, SSPON.04G0008860-2B, SSPON.04G0017360-2B, SSPON.03G0002980-1A, SSPON.03G0020430-1A, SSPON.02G0009220-1A, SSPON.03G0020430-2B, SSPON.02G0009220-2B, SSPON.02G0037250-1B, SSPON.03G0020430-3C, SSPON.02G0009220-3C, SSPON.03G0020430-4D, SSPON.02G0009220-4D, SSPON.03G0029410-1B, SSPON.03G0037730-1C, SSPON.03G0029410-2D, SSPON.02G0044660-2D, SSPON.03G0033550-1B, SSPON.05G0030060-1B, SSPON.02G0023550-1A, SSPON.05G0030060-2C, SSPON.01G0048620-1B, SSPON.05G0030060-3D, SSPON.05G0039820-1D, SSPON.03G0033550-2C, SSPON.02G0023550-2B, SSPON.02G0044660-1B, SSPON.02G0023550-3D

Identifier: CALVIN-PWY
Synonyms: photosynthetic dark reactions; photosynthetic CO2 fixation; reductive pentose phosphate pathway; Calvin cycle; photosynthesis - dark reaction; carbon fixation; Calvin-Benson cycle
Pathway class: Autotrophic CO2 Fixation; Sugar Biosynthesis
Part of: oxygenic photosynthesis
Evidence in the reference record: computational

Summary (from the reference record of this pathway):
General Information: Rubisco (ribulose bisphosphate carboxylase/oxygenase) is a bifunctional enzyme that catalyzes both the carboxylation and oxygenation of D-ribulose-1,5-bisphosphate (RuBP). The carboxylation process is generally known as CO2 fixation (this pathway) whereas the oxygenation process is known as photorespiration (photorespiration). This pathway is the only pathway in plants that can catalyze the net fixation of CO2. Indeed, globally through the action of the metabolic process, three molecules CO2 are combined along with one Pi into a three-carbon sugar phosphate (D-glyceraldehyde 3-phosphate and glycerone phosphate, which interconvert and are also known as triose-P). This cycle occurs in the stroma of the chloroplasts. It is composed of 13 reactions catalyzed by 11 enzymes. The pathway has three distinct phases: (i) one of the major steps of the pathway is the carboxylation of RuBP by Rubisco into two molecules of 3-phospho-D-glycerate; (ii) the reduction of 3-phospho-D-glycerate into triose-P; and (iii) the regeneration of the primary acceptor RuBP. As a result, it takes three turns of the cycle to generate one net molecule of triose-P. This triose-P can have several fates: it can be used (i) to generate more RuBP (five turns of the cycle will generate an additional RuBP molecule if triose-P is reinvested); (ii) to produce starch in the chloroplast (see starch biosynthesis); (iii) to produce sucrose (see PWYQT-4428); or (iv) to be converted into 3-phospho-D-glycerate, thereby generating ATP and reductant [NAD(P)H] (Note: the latter two conversions occur in the cytosol and require triose-P to be exported from the chloroplast via the phosphate translocator in exchange from Pi from the cytosol). The Calvin cycle has many regulatory points of control, some of which are reviewed in. Three factors will be noted here that determine the rate of cycling of the pathway: (i) the rate of utilization of triose-P for the synthesis of carbohydrates and other compounds, (ii) light by way of the electron transport at the level of the redox regulation by the thioredoxin system, the modulation of enzymatic activity by NADPH and ATP, and changes in stromal pH and Mg2+; and (iii) the regulation of Rubisco by CO2 (of which the regulation by CPDQT-10 is an element; see CA1P biosynthesis).
